L-kynurenine degradation in Qipengyuania marisflavi

Class: Amino-acid degradation. Proteins placed by automatic annotation (unreviewed entries).

Sub-pathway: L-alanine and anthranilate from L-kynurenine
Step 1 of 1: kynureninase (EC 3.7.1.3). Genes: kynU (FEV51_06975, A0A5S3P673)
  L-kynurenine + H2O = anthranilate + L-alanine + H(+) [RHEA:16813]
  3-hydroxy-L-kynurenine + H2O = 3-hydroxyanthranilate + L-alanine + H(+) [RHEA:25143]
